cholesterol biosynthesis II (via 24,25-dihydrolanosterol) in Laminaria digitata
Subsystem of phaeogem Laminaria digitata MALE, a genome-scale metabolic model of Laminaria digitata. It holds 6 reactions and 13 genes.

reaction | equation | compartment | EC | gene rule | PMID
5alpha-cholest-7-en-3beta-ol, NADH:oxygen 5-oxidoreductase | lathosterol + 2 a ferrocytochrome b5 + dioxygen + 2 H+ => 7-dehydrocholesterol + 2 a ferricytochrome b5 + 2 H2O | cytosol | - | (L_digitata_M_contig8225_3_1) or (L_digitata_M_contig9768_1_1) or (L_digitata_M_contig9768_1_1 and L_digitata_M_contig44298_1_1) or (L_digitata_M_contig137509_1_1) or (L_digitata_M_contig9768_1_1 and L_digitata_M_contig137509_1_1 and L_digitata_M_contig44298_1_1) | -
Cholesterol:NADP+ delta7-oxidoreductase | NADPH + H+ + 7-dehydrocholesterol => cholesterol + NADP+ | cytosol | - | L_digitata_M_contig36082_1_1 and L_digitata_M_contig89428_1_1 | -
24,25-dihydrolanosterol 14-demethylase | 24,25-dihydrolanosterol + 3 dioxygen + 3 a reduced [NADPH-hemoprotein reductase] => 4,4-dimethyl-5-α-cholesta-8,14-dien-3-β-ol + formate + 4 H2O + 3 an oxidized [NADPH-hemoprotein reductase] + H+ | cytosol | - | (L_digitata_M_contig109176_1_1 and L_digitata_M_contig39268_3_1) or (L_digitata_M_contig6126_1_1 and L_digitata_M_contig109176_1_1 and L_digitata_M_contig39268_3_1) or (L_digitata_M_contig6126_1_1) | -
RXN66-14 | NADPH + H+ + 4,4-dimethyl-5-α-cholesta-8,14-dien-3-β-ol => 4,4-dimethyl-5α-cholesta-8-en-3β-ol + NADP+ | cytosol | - | (L_digitata_M_contig13469_1_1) or (L_digitata_M_contig11840_2_2) | -
C-4 methylsterol oxidase | 4,4-dimethyl-5α-cholesta-8-en-3β-ol + 3 dioxygen + 6 a ferrocytochrome b5 + 5 H+ => 4α-carboxy-4β-methyl-5α-cholesta-8-en-3β-ol + 6 a ferricytochrome b5 + 4 H2O | cytosol | - | L_digitata_M_contig91723_1_1 and L_digitata_M_contig50081_1_2 | -
4α-methyl-cholesta-8-enol 4- monooxygenase | 4α-methyl-5α-cholesta-8-en-3-ol + 3 dioxygen + 6 a ferrocytochrome b5 + 5 H+ => 4α-carboxy-5α-cholesta-8-en-3β-ol + 6 a ferricytochrome b5 + 4 H2O | cytosol | - | L_digitata_M_contig91723_1_1 and L_digitata_M_contig50081_1_2 | -

Genes: L_digitata_M_contig8225_3_1, L_digitata_M_contig9768_1_1, L_digitata_M_contig44298_1_1, L_digitata_M_contig137509_1_1, L_digitata_M_contig109176_1_1, L_digitata_M_contig39268_3_1, L_digitata_M_contig6126_1_1, L_digitata_M_contig91723_1_1, L_digitata_M_contig50081_1_2, L_digitata_M_contig13469_1_1, L_digitata_M_contig11840_2_2, L_digitata_M_contig36082_1_1, L_digitata_M_contig89428_1_1